DNA replication in Helicobacter acinonychis str. Sheeba

Class: Genetic information processing. Proteins placed by automatic annotation (unreviewed entries).

Member: ribonucleoside-diphosphate reductase (EC 1.17.4.1). Genes: nrdA (Hac_0862, Q17XI2), nrdB (Hac_0411, Q17YN0)
  a 2'-deoxyribonucleoside 5'-diphosphate + [thioredoxin]-disulfide + H2O = a ribonucleoside 5'-diphosphate + [thioredoxin]-dithiol [RHEA:23252]
